One subsystem of 2932264.3 (emmamglass/ProbioticsAndWomensHealth), a genome-scale metabolic model of Bowdeniella massiliensis: 8 reactions and 8 genes.
The model file names no subsystems; reactions are grouped by the subsystem or pathway that their identifiers have in BiGG, VMH, KEGG or MetaCyc, so a group may be only a fragment of its pathway.
Identifiers like flh:EJ997_08775 are KEGG genes, often of other species, which seem to stand in for this genome's matching genes.

1. 2-Hydroxybutyrate:NAD+ oxidoreductase, EC 1.1.1.27
   2-Hydroxybutyrate + NAD <-> NADH + H+ + 2-Oxobutyrate  (cytosol)
   Genes: flh:EJ997_08775

2. 2-Oxobutanoate formate lyase, EC 2.3.1.-, 2.3.1.54
   CoA + 2-Oxobutyrate <-> Formate + Propionyl-CoA  (cytosol)
   Genes: gez:FE251_08615

3. PTAALT-RXN, EC 2.3.1.-, 2.3.1.222, 2.3.1.8
   Phosphate + Propionyl-CoA <-> Propionyl phosphate + CoA  (cytosol)
   Genes: gez:FE251_12815

4. ATP:propanoate phosphotransferase, EC 2.7.2.1, 2.7.2.15
   Propionate + ATP <-> ADP + Propionyl phosphate  (cytosol)
   Genes: gez:FE251_12820

5. Lactoyl-Coa:Propanoate Coa-Transferase, EC 2.8.3.-, 2.8.3.1
   Lactoyl-CoA + Propionate <-> Propionyl-CoA + L-Lactate  (cytosol)
   Genes: cgy:CGLY_11210

6. Propionyladenylate:Coa Propionyltransferase, EC 6.2.1.1, 6.2.1.17
   CoA + Propionyladenylate <-> AMP + H+ + Propionyl-CoA  (cytosol)
   Genes: bcv:Bcav_0611 or msv:Mesil_1587

7. Propanoate:CoA ligase (ADP-forming), EC 6.2.1.13
   Propionate + ATP + CoA <-> ADP + Phosphate + Propionyl-CoA  (cytosol)
   Genes: barb:AOA66_0327

8. ATP:propanoate adenyltransferase, EC 6.2.1.1, 6.2.1.17
   ATP + Propionate -> Propionyladenylate + PPi  (cytosol)
   Genes: bcv:Bcav_0611 or msv:Mesil_1587

Genes: flh:EJ997_08775, gez:FE251_12815, gez:FE251_12820, cgy:CGLY_11210, bcv:Bcav_0611, msv:Mesil_1587, gez:FE251_08615, barb:AOA66_0327

Subsystem: Propanoate metabolism